# RNA biosynthesis > RNA polymerase II-dependent transcription > transcription elongation > PAF1C transcription initiation and elongation complex > component ELF7/PAF1

Organism: Petunia axillaris
Source: MapMan bin assignment (PLAZA 5.0)

Genes assigned to this bin (1):
- Peaxi162Scf00038g01028

Identifier: 15.3.5.1.1
Parent bin: RNA biosynthesis > RNA polymerase II-dependent transcription > transcription elongation > PAF1C transcription initiation and elongation complex
